Carbohydrate-active enzymes of one genome, by CAZy family (locus or protein name [GenBank protein]).
Glycoside Hydrolases (GH) in 42 proteins; GlycosylTransferases (GT) in 48 proteins; Carbohydrate Esterases (CE) in 15 proteins; Carbohydrate-Binding Modules (CBM) in 6 proteins

GH3
  M5I08_23245 [UQX10833.1]
GH5
  M5I08_17560 (fragment) [UQX13188.1]
  M5I08_22440 [UQX10715.1]
GH6
  M5I08_04200 [UQX11670.1]
GH13
  M5I08_11035 [UQX12675.1]
  M5I08_16460 [UQX09847.1]
  M5I08_15990 (TreY) [UQX09790.1]
  M5I08_14440 [UQX09566.1]
  M5I08_23845 (TreS) [UQX10926.1]
GH16
  M5I08_16110 [UQX13157.1]
  M5I08_16090 [UQX09805.1]
GH38
  M5I08_03360 [UQX11547.1]
GH57
  M5I08_05200 [UQX11820.1]
GH65
  M5I08_19815 (OtsB) [UQX13231.1]
  M5I08_10290 [UQX12569.1]
  M5I08_08205 [UQX12253.1]
GH76
  M5I08_22610 [UQX10737.1]
GH77
  M5I08_17020 (MalQ) [UQX09937.1]
GH87
  M5I08_07810 [UQX12187.1]
GH92
  M5I08_03205 [UQX11524.1]
GH130
  M5I08_04805 [UQX11755.1]
  M5I08_02805 [UQX11462.1]
GH133
  M5I08_01460 [UQX12860.1]
GH172
  M5I08_17195 [UQX13182.1]
GH176
  M5I08_02345 [UQX11386.1]
GH183
  M5I08_00770 [UQX11148.1]
  M5I08_01140 [UQX12854.1]
GHnc
  M5I08_02160 [UQX11356.1]
  M5I08_07975 [UQX12214.1]
  M5I08_15445 [UQX13147.1]
  M5I08_01455 (fragment) [UQX11248.1]
  M5I08_10800 [UQX12640.1]
  M5I08_16070 [UQX13156.1]
  M5I08_07580 [UQX12151.1]
  M5I08_08165 [UQX12982.1]
  M5I08_17475 [UQX10000.1]
  M5I08_24165 [UQX10970.1]
  M5I08_00210 [UQX11064.1]
GT1
  M5I08_20795 [UQX10486.1]
  M5I08_18550 [UQX10167.1]
  M5I08_12880 [UQX09338.1]
GT2
  M5I08_00485 [UQX13339.1]
  M5I08_09040 [UQX12375.1]
  M5I08_03680 (MftF) [UQX11588.1]
  M5I08_04075 (MftF) [UQX12898.1]
  M5I08_00605 [UQX11126.1]
  M5I08_13400 (fragment) [UQX09422.1]
  M5I08_21365 (fragment) [UQX10569.1]
  M5I08_12875 [UQX09337.1]
  M5I08_21855 [UQX10633.1]
GT2+GT2
  M5I08_21355 [UQX10567.1]
GT4
  M5I08_06465 (MshA) [UQX11992.1]
  M5I08_05195 [UQX11819.1]
  M5I08_07815 [UQX12188.1]
  M5I08_04795 [UQX11753.1]
  M5I08_06995 [UQX12069.1]
  M5I08_07850 [UQX12195.1]
  M5I08_02795 [UQX11460.1]
  M5I08_13510 (fragment) [UQX13099.1]
  M5I08_02340 [UQX11385.1]
  M5I08_11960 [UQX12791.1]
  M5I08_17925 [UQX10074.1]
  M5I08_15505 (GlgA) [UQX09714.1]
  M5I08_13885 (PimB) [UQX09489.1]
  M5I08_23325 [UQX10846.1]
GT20
  M5I08_05880 [UQX11912.1]
GT28
  M5I08_13720 (MurG) [UQX09466.1]
GT35
  M5I08_14435 (GlgP) [UQX09565.1]
GT39
  M5I08_07550 [UQX12145.1]
GT51
  M5I08_01295 (Pona2) [UQX11221.1]
  M5I08_24415 [UQX11005.1]
GT53
  M5I08_00550 [UQX13343.1]
  M5I08_00565 [UQX11118.1]
  M5I08_00555 [UQX11116.1]
GT81
  M5I08_15525 [UQX09717.1]
GT83
  M5I08_09845 [UQX12498.1]
  M5I08_16115 [UQX09809.1]
GT85
  M5I08_00570 (fragment) [UQX11119.1]
GT87
  M5I08_13850 [UQX09484.1]
  M5I08_20110 [UQX10392.1]
GT89
  M5I08_00500 [UQX13340.1]
GT102
  M5I08_21435 (fragment) [UQX10580.1]
  M5I08_21345 [UQX10565.1]
  M5I08_21390 (fragment) [UQX10574.1]
GT119
  M5I08_13725 (FtsW) [UQX13104.1]
  M5I08_00115 [UQX13332.1]
CE1
  M5I08_19440 [UQX10294.1]
  M5I08_00510 [UQX11110.1]
  M5I08_00515 [UQX11111.1]
  M5I08_16305 [UQX09827.1]
  M5I08_23835 [UQX10924.1]
CE4
  M5I08_20580 [UQX10451.1]
CE5
  M5I08_17060 [UQX13179.1]
  M5I08_00970 [UQX11172.1]
  M5I08_20980 [UQX13254.1]
  M5I08_19435 [UQX10293.1]
  M5I08_22880 [UQX10780.1]
  M5I08_20985 [UQX10510.1]
CE9
  M5I08_08670 (NagA) [UQX12993.1]
CE14
  M5I08_20650 (McA) [UQX10462.1]
  M5I08_20070 (MshB) [UQX10386.1]
CBM2
  M5I08_16030 [UQX09797.1]
CBM13
  M5I08_09625 [UQX12465.1]
CBM48+GH13
  M5I08_05220 (GlgX) [UQX12915.1]
  M5I08_15985 (GlgX) [UQX09789.1]
  M5I08_14445 (GlgB) [UQX09567.1]
  M5I08_15995 (TreZ) [UQX09791.1]

Name of this entry: Candidatus Mycobacterium methanotrophicum isolate Sulfur Cave.